A KEGG organism pathway
Organism: Planctopirus ephydatiae (Prokaryotes > Bacteria > Planctomycetota > Planctopirus)
The steps and any description are KEGG's general ones. This genome's genes are matched to them by orthology.

Reaction sequence 1 (genes listed for only part of it):
(1) D-Erythrose 4-phosphate <=> 4-Phospho-D-erythronate. Reaction R01825. No gene is listed for this step.
(2) 4-Phospho-D-erythronate <=> 2-Oxo-3-hydroxy-4-phosphobutanoate. Reaction R04210. No gene is listed for this step.
(3) 2-Oxo-3-hydroxy-4-phosphobutanoate <=> O-Phospho-4-hydroxy-L-threonine. O-Phospho-4-hydroxy-L-threonine + 2-Oxoglutarate <=> 2-Oxo-3-hydroxy-4-phosphobutanoate + L-Glutamate (R05085, EC 2.6.1.52). Catalysed by phosphoserine aminotransferase: serC (Spb1_25940).
(4) O-Phospho-4-hydroxy-L-threonine => 2-Amino-3-oxo-4-phosphonooxybutyrate. O-Phospho-4-hydroxy-L-threonine + NAD+ <=> 2-Amino-3-oxo-4-phosphonooxybutyrate + NADH + H+ (R05681, EC 1.1.1.262). Catalysed by 4-hydroxythreonine-4-phosphate dehydrogenase: pdxA (Spb1_19910).
(5) 2-Amino-3-oxo-4-phosphonooxybutyrate => 3-Amino-2-oxopropyl phosphate. 2-Amino-3-oxo-4-phosphonooxybutyrate <=> 3-Amino-2-oxopropyl phosphate + CO2 (R07406, EC 1.1.1.262). Catalysed by 4-hydroxythreonine-4-phosphate dehydrogenase: pdxA.
(6) 3-Amino-2-oxopropyl phosphate => Pyridoxine phosphate. 3-Amino-2-oxopropyl phosphate + 1-Deoxy-D-xylulose 5-phosphate <=> Pyridoxine phosphate + Orthophosphate + 2 H2O (R05838, EC 2.6.99.2). Catalysed by pyridoxine 5-phosphate synthase: pdxJ (Spb1_30950).
(7) Pyridoxine phosphate => Pyridoxal phosphate. Pyridoxine phosphate + Oxygen <=> Hydrogen peroxide + Pyridoxal phosphate (R00278, EC 1.4.3.5). Catalysed by pyridoxamine 5'-phosphate oxidase: Spb1_05830.

Further reactions:
* O-Phospho-4-hydroxy-L-threonine => 4-Hydroxy-L-threonine. O-Phospho-4-hydroxy-L-threonine + H2O <=> 4-Hydroxy-L-threonine + Orthophosphate (R05086, EC 4.2.3.1). Catalysed by threonine synthase: thrC (Spb1_37220).
* Pyridoxine <=> Pyridoxal. Pyridoxine + Oxygen <=> Pyridoxal + Hydrogen peroxide (R01711, EC 1.4.3.5). Catalysed by pyridoxamine 5'-phosphate oxidase: Spb1_05830.
* Pyridoxamine phosphate => Pyridoxal phosphate. Pyridoxamine phosphate + H2O + Oxygen <=> Pyridoxal phosphate + Ammonia + Hydrogen peroxide (R00277, EC 1.4.3.5). Catalysed by pyridoxamine 5'-phosphate oxidase: Spb1_05830.
* Pyridoxamine <=> Pyridoxal. Pyridoxamine + H2O + Oxygen <=> Pyridoxal + Ammonia + Hydrogen peroxide (R01710, EC 1.4.3.5). Catalysed by pyridoxamine 5'-phosphate oxidase: Spb1_05830.

Compounds on the reference map, across all species:
Pyridoxal phosphate; L-Glutamine; D-Ribose 5-phosphate; D-Glyceraldehyde 3-phosphate; Succinate semialdehyde; Pyridoxal; Glycolaldehyde; D-Erythrose 4-phosphate; Pyridoxine; Pyridoxamine; Pyridoxine phosphate; Pyridoxamine phosphate; 4-Pyridoxate; 4-Pyridoxolactone; 2-(Acetamidomethylene)succinate; 3-Hydroxy-2-methylpyridine-5-carboxylate; 4-Phospho-D-erythronate; 2-(Hydroxymethyl)-4-oxobutanoate; 3-Hydroxy-2-methylpyridine-4,5-dicarboxylate; 2-(Hydroxymethyl)-3-(acetamidomethylene)succinate; 3-Hydroxy-4-hydroxymethyl-2-methylpyridine-5-carboxylate; 2-Methyl-3-hydroxy-5-formylpyridine-4-carboxylate; Isopyridoxal; 5-Pyridoxolactone; 2-Oxo-3-hydroxy-4-phosphobutanoate; O-Phospho-4-hydroxy-L-threonine; 4-Hydroxy-L-threonine; 2-Amino-3-oxo-4-phosphonooxybutyrate; 3-Amino-2-oxopropyl phosphate

Name of this pathway: Vitamin B6 metabolism - Planctopirus ephydatiae
KEGG pathway peh00750
Class: Metabolism > Metabolism of cofactors and vitamins

Related pathways:
* Glycolysis / Gluconeogenesis; Pentose phosphate pathway; Glyoxylate and dicarboxylate metabolism; Butanoate metabolism; Thiamine metabolism
